Aminoacyl-tRNA synthetases in Ureaplasma parvum serovar 3 ATCC 700970

Genome GCF_000006625.1 (Mycoplasmota); 21 of 26 orthologous groups present.

- AlaS, Alanyl-tRNA synthetase (COG0013; EC 6.1.1.7): UU_RS01940 (WP_006689116.1, 906 aa)
  tRNA(Ala) + L-alanine + ATP = L-alanyl-tRNA(Ala) + AMP + diphosphate
- AsnS, Aspartyl/asparaginyl-tRNA synthetase (COG0017; EC 6.1.1.22): UU_RS01920 (WP_006688779.1, 454 aa)
  tRNA(Asn) + L-asparagine + ATP = L-asparaginyl-tRNA(Asn) + AMP + diphosphate + H(+)
- ArgS, Arginyl-tRNA synthetase (COG0018; EC 6.1.1.19): UU_RS01455 (WP_006688892.1, 550 aa)
  tRNA(Arg) + L-arginine + ATP = L-arginyl-tRNA(Arg) + AMP + diphosphate
- AspS, Aspartyl-tRNA synthetase (COG0173; EC 6.1.1.12): UU_RS01495 (WP_006688860.1, 578 aa)
  tRNA(Asp) + L-aspartate + ATP = L-aspartyl-tRNA(Asp) + AMP + diphosphate
- CysS, Cysteinyl-tRNA synthetase (COG0215; EC 6.1.1.16): UU_RS00665 (WP_006689137.1, 436 aa)
  tRNA(Cys) + L-cysteine + ATP = L-cysteinyl-tRNA(Cys) + AMP + diphosphate
- GatA, Asp-tRNAAsn/Glu-tRNAGln amidotransferase A subunit or related amidase (COG0154; EC 6.3.5.7): UU_RS02920 (WP_006688421.1, 477 aa)
  L-glutamyl-tRNA(Gln) + L-glutamine + ATP + H2O = L-glutaminyl-tRNA(Gln) + L-glutamate + ADP + phosphate + H(+)
- GatB, Asp-tRNAAsn/Glu-tRNAGln amidotransferase B subunit (COG0064): UU_RS02915 (WP_010891814.1, 477 aa)
- GRS1, Glycyl-tRNA synthetase (COG0423; EC 6.1.1.14): UU_RS02565 (WP_010891800.1, 473 aa)
  tRNA(Gly) + glycine + ATP = glycyl-tRNA(Gly) + AMP + diphosphate
- HisS, Histidyl-tRNA synthetase (COG0124; EC 6.1.1.21): UU_RS01490 (WP_006688869.1, 420 aa)
  tRNA(His) + L-histidine + ATP = L-histidyl-tRNA(His) + AMP + diphosphate + H(+)
- IleS, Isoleucyl-tRNA synthetase (COG0060; EC 6.1.1.5): UU_RS02155 (WP_006688542.1, 900 aa)
  tRNA(Ile) + L-isoleucine + ATP = L-isoleucyl-tRNA(Ile) + AMP + diphosphate
- LeuS, Leucyl-tRNA synthetase (COG0495; EC 6.1.1.4): UU_RS01950 (WP_010891746.1, 806 aa)
  tRNA(Leu) + L-leucine + ATP = L-leucyl-tRNA(Leu) + AMP + diphosphate
- LysU, Lysyl-tRNA synthetase (class II) (COG1190; EC 6.1.1.6): UU_RS00325 (WP_006688759.1, 493 aa)
  tRNA(Lys) + L-lysine + ATP = L-lysyl-tRNA(Lys) + AMP + diphosphate
- MetG, Methionyl-tRNA synthetase (COG0143; EC 6.1.1.10): UU_RS01030 (WP_006688946.1, 521 aa)
  tRNA(Met) + L-methionine + ATP = L-methionyl-tRNA(Met) + AMP + diphosphate
- PheS, Phenylalanyl-tRNA synthetase alpha subunit (COG0016; EC 6.1.1.20): UU_RS02395 (WP_006689319.1, 333 aa)
  tRNA(Phe) + L-phenylalanine + ATP = L-phenylalanyl-tRNA(Phe) + AMP + diphosphate + H(+)
- PheT, Phenylalanyl-tRNA synthetase beta subunit (COG0072; EC 6.1.1.20): UU_RS02390 (WP_010891780.1, 772 aa)
  tRNA(Phe) + L-phenylalanine + ATP = L-phenylalanyl-tRNA(Phe) + AMP + diphosphate + H(+)
- ProS, Prolyl-tRNA synthetase (COG0442; EC 6.1.1.15): UU_RS02365 (WP_006688815.1, 472 aa)
  tRNA(Pro) + L-proline + ATP = L-prolyl-tRNA(Pro) + AMP + diphosphate
- SerS, Seryl-tRNA synthetase (COG0172; EC 6.1.1.11): UU_RS00560 (WP_006688660.1, 418 aa)
  (1) tRNA(Ser) + L-serine + ATP = L-seryl-tRNA(Ser) + AMP + diphosphate + H(+). (2) tRNA(Sec) + L-serine + ATP = L-seryl-tRNA(Sec) + AMP + diphosphate + H(+)
- TrpS, Tryptophanyl-tRNA synthetase (COG0180; EC 6.1.1.2): UU_RS00925 (WP_006688883.1, 333 aa)
  tRNA(Trp) + L-tryptophan + ATP = L-tryptophyl-tRNA(Trp) + AMP + diphosphate + H(+)
- TyrS, Tyrosyl-tRNA synthetase (COG0162; EC 6.1.1.1): UU_RS00635 (WP_006688855.1, 415 aa)
  tRNA(Tyr) + L-tyrosine + ATP = L-tyrosyl-tRNA(Tyr) + AMP + diphosphate + H(+)
- ThrS, Threonyl-tRNA synthetase (COG0441; EC 6.1.1.3): UU_RS02870 (WP_006688784.1, 580 aa)
  tRNA(Thr) + L-threonine + ATP = L-threonyl-tRNA(Thr) + AMP + diphosphate + H(+)
- ValS, Valyl-tRNA synthetase (COG0525; EC 6.1.1.9): UU_RS01390 (WP_006688900.1, 874 aa)
  tRNA(Val) + L-valine + ATP = L-valyl-tRNA(Val) + AMP + diphosphate
Not found in this genome: GatC (COG0721), GlyS (COG0751), GlyQ (COG0752), LysS (COG1384), SepRS (COG2024)
